Organism: Rattus norvegicus (translated from human by orthology)
Modification: phosphorylation
Evidence: text mining, prediction, high-throughput screens or automatic expansion of pathway diagrams; not curated as such by hand; the effect may be indirect

Proteins and sites reported downstream:
Fgfr1: Tyr560 [Reactome]; Tyr561 [Reactome]; Tyr637 [Reactome]; Tyr673 [Reactome]; Tyr683 [Reactome]

Upstream protein: Fgf9
Protein name: Fibroblast growth factor 9